Organism: Microvirga ossetica V53m, genome GCF_002741015.1 (Alphaproteobacteria); 1 of 2 orthologous groups of one pathway present.

- AsnB, Asparagine synthetase B (glutamine-hydrolyzing) (COG0367; EC 6.3.5.4): BB934_RS02855 (WP_099508280.1, 171 aa), BB934_RS02860 (WP_099508281.1, 471 aa)
Not found in this genome: AsnA (COG2502)

Pathway or system: Asparagine biosynthesis.
